Sucrose metabolism in Brenneria salicis ATCC 15712 = DSM 30166

Class: Glycan biosynthesis. Proteins placed by automatic annotation (unreviewed entries).

Other members. Genes: DES54_10542 (A0A366I7J4)
